Carbapenem biosynthesis - Moorena producens
KEGG pathway mpro00332
Organism: Moorena producens (Prokaryotes > Bacteria > Cyanobacteriota > Moorena)
Derived from the reference map by orthology, which does not show that the pathway is active here.
Class: Metabolism > Biosynthesis of other secondary metabolites

Carbapenems are broad-spectrum beta-lactam antibiotics, which are often considered as the antibiotics of last resort. A naturally occurring carbapenem, thienamycin, was first discovered in Streptomyces cattleya. This diagram shows how a simple carbapenem, carbapenem-3-carboxylate, is synthesized from malonyl-CoA and pyrroline-5-carboxylate. For structurally complex carbapenems, such as thienamycin, olivanic acid, epi-thienamycin and carbapenems of the OA-6129 group, uncertainty remains about the mechanism and timing for the inversion of the C-5 carbapenam bridgehead, the desaturation of the C-2/C-3 bond and the attachment of the C-2 and C-6 side chains.

Reactions
- L-Glutamate => L-Glutamyl 5-phosphate. ATP + L-Glutamate <=> ADP + L-Glutamyl 5-phosphate (R00239, EC 2.7.2.11). Catalysed by glutamate 5-kinase: BJP34_17795.
- L-Glutamyl 5-phosphate => L-Glutamate 5-semialdehyde. L-Glutamate 5-semialdehyde + Orthophosphate + NADP+ <=> L-Glutamyl 5-phosphate + NADPH + H+ (R03313, EC 1.2.1.41). Catalysed by glutamate-5-semialdehyde dehydrogenase: BJP34_25525, BJP34_04765.
